Organism: Secale cereale
Source: MapMan bin assignment (PLAZA 5.0)

Genes assigned to this bin (1):
- GWHGASIY025953

MapMan bin: Chromatin organisation > post-translational histone modification > histone arginine methylation > histone methylase (PRMT1)
Identifier: 12.3.4.1
Parent bin: Chromatin organisation > post-translational histone modification > histone arginine methylation
